Neisseria bacilliformis DSM 23338

Carbohydrate-active enzymes of this genome, by CAZy family (locus or protein name [GenBank protein]).
Taxonomy ID: 267212
Lineage: cellular organisms; Bacteria; Pseudomonadati; Pseudomonadota; Betaproteobacteria; Neisseriales; Neisseriaceae; Neisseria
Glycoside Hydrolases (GH) in 10 proteins; GlycosylTransferases (GT) in 22 proteins; Carbohydrate Esterases (CE) in 1 proteins; Carbohydrate-Binding Modules (CBM) in 5 proteins

GH3 (1): H3L91_02005 (NagZ) [QMT47935.1]
GH23 (3): H3L91_07135 [QMT46726.1]; H3L91_11225 [QMT48845.1]; H3L91_04295 [QMT48342.1]
GH23+CBM50+CBM50+CBM50 (1): H3L91_09585 [QMT47161.1]
GH24 (2): H3L91_03735 [QMT48240.1]; H3L91_03755 [QMT48244.1]
GH102 (1): H3L91_00875 [QMT47739.1]
GH103 (1): H3L91_08600 (MltB) [QMT46989.1]
GHnc (1): H3L91_02410 [QMT48005.1]
GT2 (5): H3L91_05855 [QMT48764.1]; H3L91_07585 [QMT46807.1]; H3L91_07930 [QMT46866.1]; H3L91_00635 [QMT47698.1]; H3L91_01220 [QMT47797.1]
GT4 (4): H3L91_00630 [QMT47697.1]; H3L91_02195 [QMT47970.1]; H3L91_04605 [QMT48393.1]; H3L91_02965 [QMT48099.1]
GT9 (3): H3L91_04715 [QMT48413.1]; H3L91_04650 (WaaF) [QMT48401.1]; H3L91_00920 (WaaC) [QMT47747.1]
GT19 (1): H3L91_10445 (LpxB) [QMT47311.1]
GT28 (1): H3L91_02595 (MurG) [QMT48034.1]
GT30 (1): H3L91_09265 (WaaA) [QMT47106.1]
GT51 (2): H3L91_10155 [QMT47261.1]; H3L91_09735 (MtgA) [QMT47186.1]
GT104 (1): H3L91_06090 (EarP) [QMT48649.1]
GT107+GT107 (1): H3L91_11625 [QMT47502.1]
GT119 (2): H3L91_02590 (FtsW) [QMT48033.1]; H3L91_06570 (RodA) [QMT46629.1]
GTnc (1): H3L91_04705 [QMT48411.1]
CE11 (1): H3L91_00940 [QMT47751.1]
CBM13 (1): H3L91_00605 [QMT47693.1]
CBM50 (3): H3L91_09935 [QMT47223.1]; H3L91_03110 [QMT48126.1]; H3L91_02775 [QMT48068.1]